A KEGG organism pathway
Organism: Methanoculleus receptaculi (Prokaryotes > Archaea > Methanobacteriota > Methanoculleus)
Derived from the reference map by orthology, which does not show that the pathway is active here.

Genes:
* secY (R6Y96_09710): preprotein translocase subunit SecY [K03076]
* R6Y96_06035: preprotein translocase subunit SecD [K03072]
* R6Y96_06040: protein translocase subunit SecF [K03074]
* R6Y96_00160: signal recognition particle protein Srp54 [K03106; EC 3.6.5.4]
* ffs (R6Y96_01760): signal recognition particle sRNA [K01983]
* ftsY (R6Y96_00165): signal recognition particle-docking protein FtsY [K03110]
* R6Y96_04035: protein translocase SEC61 complex subunit gamma [K07342]
* R6Y96_07795: signal recognition particle subunit SRP19/SEC65 family protein [K03105]
* R6Y96_01045: signal peptidase I [K13280; EC 3.4.21.89]

The pathway described above: Protein export - Methanoculleus receptaculi
KEGG pathway mrc03060
Class: Genetic Information Processing > Folding, sorting and degradation

The protein export is the active transport of proteins from the cytoplasm to the exterior of the cell, or to the periplasmic compartment in Gram-negative bacteria. The sec dependent pathway is the general protein export system that transports newly synthesized proteins into or across the cell membrane. The translocation channel is formed from a conserved trimeric membrane protein complex, called the Sec61/SecY complex. The twin-arginine translocation (Tat) pathway is another protein transport system that transports folded proteins in bacteria, archaea, and chloroplasts. Many Tat systems comprise three functionally different membrane proteins, TatA, TatB, and TatC, but TatA and TatE seem to have overlapping functions, with TatA having by far the more important role.
